One subsystem of EMBL GEMs Streptomyces wuyuanensis CGMCC 4 7042, a genome-scale metabolic model of Streptomyces wuyuanensis CGMCC 4 7042: 51 reactions and 33 genes.
The model file names no subsystems; reactions are grouped by the subsystem or pathway that their identifiers have in BiGG, VMH, KEGG or MetaCyc, so a group may be only a fragment of its pathway.

- Butanoyl-CoA + Flavin adenine dinucleotide oxidized <=> Crotonoyl-CoA + Flavin adenine dinucleotide reduced in the cytosol. Acyl-CoA dehydrogenase (butanoyl-CoA) (EC 1.3.99.3), encoded by BLT82_RS01040 or BLT82_RS06065 or BLT82_RS08325 or BLT82_RS10660 or BLT82_RS10875 or BLT82_RS17350 or BLT82_RS21575 or BLT82_RS28065.
- (S)-3-Hydroxybutanoyl-CoA <=> Crotonoyl-CoA + H2O in the cytosol. 3-hydroxyacyl-CoA dehydratase (3-hydroxybutanoyl-CoA) (EC 4.2.1.55), encoded by BLT82_RS01220 or BLT82_RS03665 or chcB or BLT82_RS05900 or BLT82_RS09470 or BLT82_RS22440 or WP_093660790.1.
- Flavin adenine dinucleotide oxidized + Hexanoyl-CoA (n-C6:0CoA) <=> Flavin adenine dinucleotide reduced + Trans-Hex-2-enoyl-CoA in the cytosol. Acyl-CoA dehydrogenase (hexanoyl-CoA) (EC 1.3.99.3), encoded by BLT82_RS01040 or BLT82_RS06065 or BLT82_RS08325 or BLT82_RS10660 or BLT82_RS10875 or BLT82_RS17350 or BLT82_RS21575 or BLT82_RS28065.
- (S)-3-Hydroxyhexanoyl-CoA <=> H2O + Trans-Hex-2-enoyl-CoA in the cytosol. 3-hydroxyacyl-CoA dehydratase (3-hydroxyhexanoyl-CoA) (EC 4.2.1.74), encoded by BLT82_RS01220 or BLT82_RS03665 or chcB or BLT82_RS05900 or BLT82_RS09470 or BLT82_RS22440 or WP_093660790.1.
- Flavin adenine dinucleotide oxidized + Octanoyl-CoA (n-C8:0CoA) <=> Flavin adenine dinucleotide reduced + Trans-Oct-2-enoyl-CoA in the cytosol. Acyl-CoA dehydrogenase (octanoyl-CoA) (EC 1.3.99.3), encoded by BLT82_RS01040 or BLT82_RS06065 or BLT82_RS08325 or BLT82_RS10660 or BLT82_RS10875 or BLT82_RS17350 or BLT82_RS21575.
- (S)-3-Hydroxyoctanoyl-CoA <=> H2O + Trans-Oct-2-enoyl-CoA in the cytosol. 3-hydroxyacyl-CoA dehydratase (3-hydroxyoctanoyl-CoA) (EC 4.2.1.74), encoded by BLT82_RS01220 or BLT82_RS03665 or chcB or BLT82_RS05900 or BLT82_RS09470 or BLT82_RS22440 or WP_093660790.1.
- Dodecanoyl-CoA (n-C12:0CoA) + Flavin adenine dinucleotide oxidized => Trans-Dodec-2-enoyl-CoA + Flavin adenine dinucleotide reduced in the cytosol. Acyl-CoA dehydrogenase (dodecanoyl-CoA) (EC 1.3.99.3), encoded by BLT82_RS01040 or BLT82_RS06065 or BLT82_RS08325 or BLT82_RS10660 or BLT82_RS10875 or BLT82_RS17350 or BLT82_RS21575.
- (S)-3-Hydroxydodecanoyl-CoA <=> Trans-Dodec-2-enoyl-CoA + H2O in the cytosol. 3-hydroxyacyl-CoA dehydratase (3-hydroxydodecanoyl-CoA) (EC 4.2.1.74), encoded by BLT82_RS01220 or chcB or BLT82_RS05900 or BLT82_RS09470 or BLT82_RS22440 or WP_093660790.1.
- Flavin adenine dinucleotide oxidized + Tetradecanoyl-CoA (n-C14:0CoA) <=> Flavin adenine dinucleotide reduced + Trans-Tetradec-2-enoyl-CoA in the cytosol. Acyl-CoA dehydrogenase (tetradecanoyl-CoA) (EC 1.3.99.3), encoded by BLT82_RS01040 or BLT82_RS06065 or BLT82_RS08325 or BLT82_RS10660 or BLT82_RS10875 or BLT82_RS17350 or BLT82_RS21575.
- Tetradecenoyl-CoA (n-C14:1CoA) <=> Trans-Tetradec-2-enoyl-CoA in the cytosol. 3-cis-2-trans-enoyl-CoA isomerase (EC 5.3.3.8), encoded by chcB or BLT82_RS05900 or BLT82_RS09470 or BLT82_RS22440 or WP_093660790.1.
- (S)-3-Hydroxytetradecanoyl-CoA <=> H2O + Trans-Tetradec-2-enoyl-CoA in the cytosol. 3-hydroxyacyl-CoA dehydratase (3-hydroxytetradecanoyl-CoA) (EC 4.2.1.74), encoded by BLT82_RS01220 or BLT82_RS03665 or chcB or BLT82_RS05900 or BLT82_RS09470 or BLT82_RS22440 or WP_093660790.1.
- Flavin adenine dinucleotide oxidized + Stearoyl-CoA (n-C18:0CoA) <=> Flavin adenine dinucleotide reduced + Trans-Octadec-2-enoyl-CoA in the cytosol. Acyl-CoA dehydrogenase (octadecanoyl-CoA), encoded by BLT82_RS01040 or BLT82_RS06065 or BLT82_RS08325 or BLT82_RS10660 or BLT82_RS10875 or BLT82_RS17350 or BLT82_RS21575.
- Octadecenoyl-CoA (n-C18:1CoA) <=> Trans-Octadec-2-enoyl-CoA in the cytosol. 3-cis-2-trans-enoyl-CoA isomerase (EC 5.3.3.8), encoded by chcB or BLT82_RS05900 or BLT82_RS09470 or BLT82_RS22440 or WP_093660790.1.
- (S)-3-Hydroxyoctadecanoyl-CoA <=> H2O + Trans-Octadec-2-enoyl-CoA in the cytosol. 3-hydroxyacyl-CoA dehydratase (3-hydroxyoctadecanoyl-CoA) (EC 4.2.1.134), encoded by BLT82_RS01220 or chcB or BLT82_RS05900 or BLT82_RS09470 or BLT82_RS22440 or WP_093660790.1.
- Hexadecenoyl-CoA (n-C16:1CoA) <=> Trans-Hexadec-2-enoyl-CoA in the cytosol. 3-cis-2-trans-enoyl-CoA isomerase (EC 5.3.3.8), encoded by chcB or BLT82_RS05900 or BLT82_RS09470 or BLT82_RS22440 or WP_093660790.1.
- Flavin adenine dinucleotide oxidized + Palmitoyl-CoA (n-C16:0CoA) <=> Flavin adenine dinucleotide reduced + Trans-Hexadec-2-enoyl-CoA in the cytosol. Acyl-CoA dehydrogenase (hexadecanoyl-CoA) (EC 1.3.99.3), encoded by BLT82_RS01040 or BLT82_RS06065 or BLT82_RS08325 or BLT82_RS10660 or BLT82_RS10875 or BLT82_RS17350 or BLT82_RS21575.
- (S)-3-Hydroxyhexadecanoyl-CoA <=> H2O + Trans-Hexadec-2-enoyl-CoA in the cytosol. 3-hydroxyacyl-CoA dehydratase (3-hydroxyhexadecanoyl-CoA) (EC 4.2.1.74), encoded by BLT82_RS01220 or BLT82_RS03665 or chcB or BLT82_RS05900 or BLT82_RS09470 or BLT82_RS22440 or WP_093660790.1.
- 2 Acetyl-CoA <=> Acetoacetyl-CoA + Coenzyme A in the cytosol. Acetyl-CoA C-acetyltransferase (EC 2.3.1.9), encoded by BLT82_RS01225 or BLT82_RS09115 or BLT82_RS11165 or BLT82_RS17570 or BLT82_RS27105 or BLT82_RS27225.
- Acetoacetyl-CoA + H+ + Nicotinamide adenine dinucleotide - reduced <=> (S)-3-Hydroxybutanoyl-CoA + Nicotinamide adenine dinucleotide in the cytosol. 3-hydroxyacyl-CoA dehydrogenase (acetoacetyl-CoA) (EC 1.1.1.35), encoded by BLT82_RS01220 or BLT82_RS09040 or BLT82_RS28035 or WP_093660790.1.
- (S)-3-Hydroxybutanoyl-CoA + Nicotinamide adenine dinucleotide => Acetoacetyl-CoA + H+ + Nicotinamide adenine dinucleotide - reduced in the cytosol. 3-hydroxyacyl-CoA dehydrogenase (acetoacetyl-CoA) (EC 1.1.1.35), encoded by BLT82_RS01220 or BLT82_RS25955 or WP_093660790.1.
- Acetoacetyl-CoA + Coenzyme A => 2 Acetyl-CoA in the cytosol. 3-ketoacyl-CoA thiolase (EC 2.3.1.9), encoded by BLT82_RS01225 or BLT82_RS17570 or BLT82_RS27225.
- Acetyl-CoA + Butanoyl-CoA <=> 3-Oxohexanoyl-CoA + Coenzyme A in the cytosol. Acetyl-CoA C-acyltransferase (butanoyl-CoA) (r) (EC 2.3.1.9), encoded by BLT82_RS01225 or BLT82_RS17570 or BLT82_RS27225.
- 3-Oxohexanoyl-CoA + H+ + Nicotinamide adenine dinucleotide - reduced <=> (S)-3-Hydroxyhexanoyl-CoA + Nicotinamide adenine dinucleotide in the cytosol. 3-hydroxyacyl-CoA dehydrogenase (3-oxohexanoyl-CoA) (EC 1.1.1.35), encoded by BLT82_RS01220 or BLT82_RS09040 or BLT82_RS28035 or WP_093660790.1.
- (S)-3-Hydroxyhexanoyl-CoA + Nicotinamide adenine dinucleotide => 3-Oxohexanoyl-CoA + H+ + Nicotinamide adenine dinucleotide - reduced in the cytosol. 3-hydroxyacyl-CoA dehydrogenase (3-oxohexanoyl-CoA) (EC 1.1.1.35), encoded by BLT82_RS01220 or BLT82_RS25955 or WP_093660790.1.
- Acetyl-CoA + Hexanoyl-CoA (n-C6:0CoA) <=> 3-Oxooctanoyl-CoA + Coenzyme A in the cytosol. Acetyl-CoA C-acyltransferase (hexanoyl-CoA) (r) (EC 2.3.1.9), encoded by BLT82_RS01225 or BLT82_RS17570 or BLT82_RS27225.
- 3-Oxooctanoyl-CoA + H+ + Nicotinamide adenine dinucleotide - reduced <=> (S)-3-Hydroxyoctanoyl-CoA + Nicotinamide adenine dinucleotide in the cytosol. 3-hydroxyacyl-CoA dehydrogenase (3-oxooctanoyl-CoA) (EC 1.1.1.35), encoded by BLT82_RS01220 or BLT82_RS09040 or BLT82_RS28035 or WP_093660790.1.
- (S)-3-Hydroxyoctanoyl-CoA + Nicotinamide adenine dinucleotide => 3-Oxooctanoyl-CoA + H+ + Nicotinamide adenine dinucleotide - reduced in the cytosol. 3-hydroxyacyl-CoA dehydrogenase (3-oxooctanoyl-CoA) (EC 1.1.1.35), encoded by BLT82_RS01220 or BLT82_RS25955 or WP_093660790.1.
- Acetyl-CoA + Octanoyl-CoA (n-C8:0CoA) <=> 3-Oxodecanoyl-CoA + Coenzyme A in the cytosol. Acetyl-CoA C-acyltransferase (octanoyl-CoA) (r) (EC 2.3.1.9), encoded by BLT82_RS01225 or BLT82_RS17570 or BLT82_RS27225.
- 3-Oxodecanoyl-CoA + H+ + Nicotinamide adenine dinucleotide - reduced <=> (S)-3-Hydroxydecanoyl-CoA + Nicotinamide adenine dinucleotide in the cytosol. 3-hydroxyacyl-CoA dehydrogenase (3-oxodecanoyl-CoA) (EC 1.1.1.35), encoded by BLT82_RS01220 or BLT82_RS09040 or BLT82_RS28035 or WP_093660790.1.
- (S)-3-Hydroxydecanoyl-CoA <=> Trans-Dec-2-enoyl-CoA + H2O in the cytosol. 3-hydroxyacyl-CoA dehydratase (3-hydroxydecanoyl-CoA) (EC 4.2.1.74), encoded by BLT82_RS01220 or BLT82_RS03665 or chcB or BLT82_RS05900 or BLT82_RS09470 or BLT82_RS22440 or WP_093660790.1.
- Decanoyl-CoA (n-C10:0CoA) + Flavin adenine dinucleotide oxidized <=> Trans-Dec-2-enoyl-CoA + Flavin adenine dinucleotide reduced in the cytosol. Acyl-CoA dehydrogenase (decanoyl-CoA) (EC 1.3.99.3), encoded by BLT82_RS01040 or BLT82_RS06065 or BLT82_RS08325 or BLT82_RS10660 or BLT82_RS10875 or BLT82_RS17350 or BLT82_RS21575.
- (S)-3-Hydroxydecanoyl-CoA + Nicotinamide adenine dinucleotide => 3-Oxodecanoyl-CoA + H+ + Nicotinamide adenine dinucleotide - reduced in the cytosol. 3-hydroxyacyl-CoA dehydrogenase (3-oxodecanoyl-CoA) (EC 1.1.1.35), encoded by BLT82_RS01220 or BLT82_RS25955 or WP_093660790.1.
- Acetyl-CoA + Dodecanoyl-CoA (n-C12:0CoA) <=> 3-Oxotetradecanoyl-CoA + Coenzyme A in the cytosol. Acetyl-CoA C-acyltransferase (dodecanoyl-CoA) (r) (EC 2.3.1.9), encoded by BLT82_RS01225 or BLT82_RS27225.
- 3-Oxotetradecanoyl-CoA + H+ + Nicotinamide adenine dinucleotide - reduced <=> (S)-3-Hydroxytetradecanoyl-CoA + Nicotinamide adenine dinucleotide in the cytosol. 3-hydroxyacyl-CoA dehydrogenase (3-oxotetradecanoyl-CoA) (EC 1.1.1.35), encoded by BLT82_RS01220 or BLT82_RS09040 or BLT82_RS28035 or WP_093660790.1.
- (S)-3-Hydroxytetradecanoyl-CoA + Nicotinamide adenine dinucleotide => 3-Oxotetradecanoyl-CoA + H+ + Nicotinamide adenine dinucleotide - reduced in the cytosol. 3-hydroxyacyl-CoA dehydrogenase (3-oxotetradecanoyl-CoA) (EC 1.1.1.35), encoded by BLT82_RS01220 or BLT82_RS25955 or WP_093660790.1.
- Acetyl-CoA + Tetradecanoyl-CoA (n-C14:0CoA) <=> 3-Oxohexadecanoyl-CoA + Coenzyme A in the cytosol. Acetyl-CoA C-acyltransferase (tetradecanoyl-CoA) (r) (EC 2.3.1.9), encoded by BLT82_RS01225 or BLT82_RS17570 or BLT82_RS27225.
- 3-Oxohexadecanoyl-CoA + H+ + Nicotinamide adenine dinucleotide - reduced <=> (S)-3-Hydroxyhexadecanoyl-CoA + Nicotinamide adenine dinucleotide in the cytosol. 3-hydroxyacyl-CoA dehydrogenase (3-oxohexadecanoyl-CoA) (EC 1.1.1.35), encoded by BLT82_RS01220 or BLT82_RS09040 or BLT82_RS28035 or WP_093660790.1.
- (S)-3-Hydroxyhexadecanoyl-CoA + Nicotinamide adenine dinucleotide => 3-Oxohexadecanoyl-CoA + H+ + Nicotinamide adenine dinucleotide - reduced in the cytosol. 3-hydroxyacyl-CoA dehydrogenase (3-oxohexadecanoyl-CoA) (EC 1.1.1.35), encoded by BLT82_RS01220 or BLT82_RS25955 or WP_093660790.1.
- 3-Oxooctadecanoyl-CoA + Coenzyme A <=> Acetyl-CoA + Palmitoyl-CoA (n-C16:0CoA) in the cytosol. Acetyl-CoA acyltransferase (hexadecanoyl-CoA), (r), encoded by BLT82_RS01225 or BLT82_RS17570 or BLT82_RS27225.
- Acetyl-CoA + ATP + Bicarbonate => ADP + H+ + Malonyl-CoA + Phosphate in the cytosol. Acetyl-CoA carboxylase (EC 6.4.1.2), encoded by BLT82_RS03650 and BLT82_RS20075.
- Acyl carrier protein + Malonyl-CoA <=> Coenzyme A + Malonyl-[acyl-carrier protein] in the cytosol. Malonyl-CoA-ACP transacylase (EC 2.3.1.86), encoded by BLT82_RS19980.
- Acetyl-ACP + H+ + Malonyl-[acyl-carrier protein] => Acyl carrier protein + Acetoacetyl-ACP + CO2 in the cytosol. Beta-ketoacyl-ACP synthase (EC 2.3.1.86), encoded by fabF or BLT82_RS06870 or BLT82_RS27740 or (fabF and BLT82_RS01725).
- Acyl carrier protein + Acetyl-CoA <=> Acetyl-ACP + Coenzyme A in the cytosol. Acetyl-CoA ACP transacylase (EC 2.3.1.86), encoded by fabF or BLT82_RS01725 or BLT82_RS06870 or BLT82_RS27740.
- Acetyl-CoA + H+ + Malonyl-[acyl-carrier protein] => Acetoacetyl-ACP + CO2 + Coenzyme A in the cytosol. Beta-ketoacyl-ACP synthase (2) (EC 2.3.1.180), encoded by fabF or BLT82_RS27740 or (fabF and BLT82_RS01725).
- Dodecanoyl-ACP (n-C12:0ACP) + 2 H+ + Malonyl-[acyl-carrier protein] + Nicotinamide adenine dinucleotide phosphate - reduced => (R)-3-Hydroxytetradecanoyl-[acyl-carrier protein] + Acyl carrier protein + CO2 + Nicotinamide adenine dinucleotide phosphate in the cytosol. 3-hydroxy-myristoyl-ACP synthesis, encoded by (fabF and fabG) or (fabF and BLT82_RS01725 and fabG) or (fabF and BLT82_RS01725 and BLT82_RS15225).
- H+ + Malonyl-[acyl-carrier protein] => Acetyl-ACP + CO2 in the cytosol. Malonyl-ACP decarboxylase (EC 4.1.1.87), encoded by fabF or BLT82_RS27740.
- 3-Oxododecanoyl-CoA + Coenzyme A => Acetyl-CoA + Decanoyl-CoA (n-C10:0CoA) in the cytosol. Acetyl-CoA C-acyltransferase (decanoyl-CoA) (r) (EC 2.3.1.9), encoded by BLT82_RS01225 or BLT82_RS27225.
- 3-Oxododecanoyl-CoA + H+ + Nicotinamide adenine dinucleotide - reduced <=> (S)-3-Hydroxydodecanoyl-CoA + Nicotinamide adenine dinucleotide in the cytosol. 3-hydroxyacyl-CoA dehydrogenase (3-oxododecanoyl-CoA) (EC 1.1.1.35), encoded by BLT82_RS01220 or BLT82_RS09040 or BLT82_RS28035 or WP_093660790.1.
- (S)-3-Hydroxydodecanoyl-CoA + Nicotinamide adenine dinucleotide => 3-Oxododecanoyl-CoA + H+ + Nicotinamide adenine dinucleotide - reduced in the cytosol. 3-hydroxyacyl-CoA dehydrogenase (3-oxododecanoyl-CoA) (EC 1.1.1.35), encoded by BLT82_RS01220 or BLT82_RS25955 or WP_093660790.1.
- 3-Oxooctadecanoyl-CoA + H+ + Nicotinamide adenine dinucleotide - reduced <=> (S)-3-Hydroxyoctadecanoyl-CoA + Nicotinamide adenine dinucleotide in the cytosol. 3-hydroxyacyl-CoA dehydrogenase (3-oxooctadecanoyl-CoA), peroxisomal (EC 1.1.1.35), encoded by BLT82_RS01220 or BLT82_RS09040 or BLT82_RS28035 or WP_093660790.1.
- (S)-3-Hydroxyoctadecanoyl-CoA + Nicotinamide adenine dinucleotide => 3-Oxooctadecanoyl-CoA + H+ + Nicotinamide adenine dinucleotide - reduced in the cytosol. 3-hydroxyacyl-CoA dehydrogenase (3-oxooctadecanoyl-CoA) (EC 1.1.1.35), encoded by BLT82_RS01220 or WP_093660790.1.

Subsystem: Membrane Lipid Metabolism